Organism: Cenchrus purpureus
Source: MapMan bin assignment (PLAZA 5.0)

Genes assigned to this bin (4):
GWHGAORA029965, GWHGAORA046337, GWHGAORA046312, GWHGAORA030060

MapMan bin: Protein homeostasis > ubiquitin-proteasome system > ubiquitin-fold protein conjugation > UFM conjugation > ubiquitin-fold protein (UFM)
Identifier: 19.2.2.6.1
Parent bin: Protein homeostasis > ubiquitin-proteasome system > ubiquitin-fold protein conjugation > UFM conjugation
